GMP biosynthesis in Rhodomicrobium udaipurense

Class: Purine metabolism. Proteins placed by automatic annotation (unreviewed entries).

Sub-pathway: GMP from XMP (L-Gln route)
Step 1 of 1: GMP synthase (glutamine-hydrolyzing) (EC 6.3.5.2). Genes: guaA (JDN41_15165, A0A8I1GD73)
  XMP + L-glutamine + ATP + H2O = GMP + L-glutamate + AMP + diphosphate + 2 H(+) [RHEA:11680]
